Pathway: Lysine biosynthesis - Aggregatibacter actinomycetemcomitans D11S-1
KEGG pathway aat00300
Organism: Aggregatibacter actinomycetemcomitans D11S-1 (Prokaryotes > Bacteria > other Gammaproteobacteria > Aggregatibacter)
Projected from a reference pathway through KEGG orthologs, so not all of it need apply to this organism.
Class: Metabolism > Amino acid metabolism

## Lysine biosynthesis, succinyl-DAP pathway, aspartate => lysine (module M00016, partly present)
Step 1: L-Aspartate => 4-Phospho-L-aspartate. ATP + L-Aspartate <=> ADP + 4-Phospho-L-aspartate (R00480, EC 2.7.2.4). Catalysed by bifunctional aspartokinase / homoserine dehydrogenase 1: thrA (D11S_1497).
Step 2: 4-Phospho-L-aspartate => L-Aspartate 4-semialdehyde. L-Aspartate 4-semialdehyde + Orthophosphate + NADP+ <=> 4-Phospho-L-aspartate + NADPH + H+ (R02291, EC 1.2.1.11). Catalysed by aspartate-semialdehyde dehydrogenase: D11S_0553.
Step 3: L-Aspartate 4-semialdehyde => (2S,4S)-4-Hydroxy-2,3,4,5-tetrahydrodipicolinate. L-Aspartate 4-semialdehyde + Pyruvate <=> (2S,4S)-4-Hydroxy-2,3,4,5-tetrahydrodipicolinate + H2O (R10147, EC 4.3.3.7). Catalysed by 4-hydroxy-tetrahydrodipicolinate synthase: D11S_1490.
Step 4: (2S,4S)-4-Hydroxy-2,3,4,5-tetrahydrodipicolinate => 2,3,4,5-Tetrahydrodipicolinate. 2,3,4,5-Tetrahydrodipicolinate + NAD+ + H2O <=> (2S,4S)-4-Hydroxy-2,3,4,5-tetrahydrodipicolinate + NADH + H+ (R04198, EC 1.17.1.8). Catalysed by 4-hydroxy-tetrahydrodipicolinate reductase: D11S_0996. Alternatively: 2,3,4,5-Tetrahydrodipicolinate + NADP+ + H2O <=> (2S,4S)-4-Hydroxy-2,3,4,5-tetrahydrodipicolinate + NADPH + H+ (R04199, EC 1.17.1.8). Catalysed by 4-hydroxy-tetrahydrodipicolinate reductase: D11S_0996.
Step 5: 2,3,4,5-Tetrahydrodipicolinate => N-Succinyl-2-L-amino-6-oxoheptanedioate. Succinyl-CoA + 2,3,4,5-Tetrahydrodipicolinate + H2O <=> CoA + N-Succinyl-2-L-amino-6-oxoheptanedioate (R04365, EC 2.3.1.117). Catalysed by 2,3,4,5-tetrahydropyridine-2,6-dicarboxylate N-succinyltransferase: dapD (D11S_1246).
Step 6: N-Succinyl-2-L-amino-6-oxoheptanedioate <=> N-Succinyl-LL-2,6-diaminoheptanedioate. Reaction R04475. No gene is listed for this step.
Step 7: N-Succinyl-LL-2,6-diaminoheptanedioate => LL-2,6-Diaminoheptanedioate. N-Succinyl-LL-2,6-diaminoheptanedioate + H2O <=> Succinate + LL-2,6-Diaminoheptanedioate (R02734, EC 3.5.1.18). Catalysed by succinyl-diaminopimelate desuccinylase: D11S_0797.
Step 8: LL-2,6-Diaminoheptanedioate <=> meso-2,6-Diaminoheptanedioate (R02735, EC 5.1.1.7). Catalysed by diaminopimelate epimerase: dapF (D11S_0546).
Step 9: meso-2,6-Diaminoheptanedioate => L-Lysine. meso-2,6-Diaminoheptanedioate <=> L-Lysine + CO2 (R00451, EC 4.1.1.20). Catalysed by diaminopimelate decarboxylase: D11S_0727.

## Further reactions
  meso-2,6-Diaminoheptanedioate => UDP-N-acetylmuramoyl-L-alanyl-gamma-D-glutamyl-meso-2,6-diaminopimelate. ATP + UDP-N-acetylmuramoyl-L-alanyl-D-glutamate + meso-2,6-Diaminoheptanedioate <=> ADP + Orthophosphate + UDP-N-acetylmuramoyl-L-alanyl-gamma-D-glutamyl-meso-2,6-diaminopimelate (R02788, EC 6.3.2.13). Catalysed by UDP-N-acetylmuramoyl-L-alanyl-D-glutamate--2,6-diaminopimelate ligase: murE (D11S_0781).
  UDP-N-acetylmuramoyl-L-alanyl-gamma-D-glutamyl-meso-2,6-diaminopimelate => UDP-N-acetylmuramoyl-L-alanyl-D-glutamyl-6-carboxy-L-lysyl-D-alanyl-D-alanine. ATP + UDP-N-acetylmuramoyl-L-alanyl-gamma-D-glutamyl-meso-2,6-diaminopimelate + D-Alanyl-D-alanine <=> ADP + Orthophosphate + UDP-N-acetylmuramoyl-L-alanyl-D-glutamyl-6-carboxy-L-lysyl-D-alanyl-D-alanine (R04617, EC 6.3.2.10). Catalysed by UDP-N-acetylmuramoyl-tripeptide--D-alanyl-D-alanine ligase: murF (D11S_0782).
  L-Homoserine <=> L-Aspartate 4-semialdehyde. L-Homoserine + NAD+ <=> L-Aspartate 4-semialdehyde + NADH + H+ (R01773, EC 1.1.1.3). Catalysed by bifunctional aspartokinase / homoserine dehydrogenase 1: thrA.
  L-Homoserine <=> L-Aspartate 4-semialdehyde. L-Homoserine + NADP+ <=> L-Aspartate 4-semialdehyde + NADPH + H+ (R01775, EC 1.1.1.3). Catalysed by bifunctional aspartokinase / homoserine dehydrogenase 1: thrA.
